Jasmonic acid signaling

Organism: Humulus lupulus
Source: Plant Reactome R-HLH-6787011

Inferred computationally, by protein orthology, from the curated rice pathway; names of forms and residue numbers follow that pathway's proteins.

Part of: Hormone signaling, transport, and metabolism

Steps (the source gives no order; links and order are inferred where one step's product is used by another):

(1) JAZ/MYC binds NINJA
Equation: JAZ/MYC complex + NINJA => JAZ/MYC/NINJA complex
Location: nucleoplasm
Where:
  JAZ/MYC complex = complex of JAZ, Ghost homologue of MYC like
  JAZ = any of HUMLU_hap_002194F_001.g1.t1, HUMLU_hap_000041F_034.g8.t1
  NINJA = any of Homologues of NINJA (Os03g0419100), HUMLU_hap_004772F.g15.t1
  Homologues of NINJA (Os03g0419100) = any of HUMLU_hap_003816F_001.g4.t1, HUMLU_hap_009931F.g2.t1
  JAZ/MYC/NINJA complex = complex of JAZ/MYC complex, NINJA
Followed by: step 2

(2) JAZ/MYC/NINJA binds TPL
Equation: JAZ/MYC/NINJA complex + Homologues of TPR2 => JAZ/MYC/NINJA/TPL complex
Location: nucleoplasm
Where:
  Homologues of TPR2 = any of HUMLU_hap_000854F_012.g6.t6, HUMLU_hap_003363F_003.g1.t4
  JAZ/MYC/NINJA/TPL complex = complex of JAZ/MYC/NINJA complex, Homologues of TPR2
Followed by: step 3

(3) JAZ/MYC/NINJA/TPL binds HDA19
Equation: JAZ/MYC/NINJA/TPL complex + HUMLU_hap_006285F_001.g4.t1 => JAZ/MYC/NINJA/TPL - HDA19
Location: nucleoplasm
Where:
  JAZ/MYC/NINJA/TPL - HDA19 = complex of JAZ/MYC/NINJA/TPL complex, HUMLU_hap_006285F_001.g4.t1

(4) Nuclear uptake of JAZ
Equation: JAZ [cytosol] => JAZ [nucleoplasm]
Followed by: step 5

(5) SLR1 (Os03g0707600) [cytosol] Transcription repression by SLR1 [nucleoplasm]
Equation: Homologues of SLR1 (Os03g0707600) [cytosol] => Transcription repression by SLR1 [nucleoplasm]
Negative regulators: JAZ [nucleoplasm]
Where:
  Homologues of SLR1 (Os03g0707600) = any of HUMLU_hap_009237F.g5.t1, HUMLU_hap_000013F_002.g2.t1

(6) Jasmonate conjugation
Equation: (-)-jasmonate + ATP + L-Ile => Jasmonyl-isoleucine + AMP + PPi
Location: cytosol
Catalysed by: HUMLU_hap_004545F_003.g1.t2, ligase activity, forming carbon-nitrogen bonds (EC 6.3)
Where:
  L-Ile = L-isoleucine zwitterion
  Jasmonyl-isoleucine = (-)-Jasmonoyl-L-isoleucine

(7) Ubiquitination and proteosomal degradation of JAZ
Inputs: JAZ
Location: cytosol

(8) Transcription of OsOPR
Equation: HUMLU_hap_003885F_001.g1.t1 => Transcription of OsOPR
Location: nucleoplasm
Negative regulators: JAZ/MYC complex

(9) EIN3/EILI [cytosol] EIN3/EIL1 induced transcription [nucleoplasm]
Equation: HUMLU_hap_009682F.g1.t1 [cytosol] => EIN3/EIL1 induced transcription [nucleoplasm]

(10) ORA59/ERF Like [nucleoplasm] upregulation of ERF [nucleoplasm]
Equation: Homologues of ORA59/ERF Like (Os03g0860100) => upregulation of ERF
Location: nucleoplasm
Positive regulators: HUMLU_hap_009682F.g1.t1 [cytosol]
Where:
  Homologues of ORA59/ERF Like (Os03g0860100) = any of HUMLU_hap_005870F_001.g1.t1, HUMLU_hap_001664F_007.g2.t1, HUMLU_hap_000625F_011.g1.t1

Members (16): HUMLU_hap_000013F_002.g2.t1, HUMLU_hap_000041F_034.g8.t1, HUMLU_hap_000625F_011.g1.t1, HUMLU_hap_000854F_012.g6.t6, HUMLU_hap_001664F_007.g2.t1, HUMLU_hap_002194F_001.g1.t1, HUMLU_hap_003363F_003.g1.t4, HUMLU_hap_003816F_001.g4.t1, HUMLU_hap_003885F_001.g1.t1, HUMLU_hap_004545F_003.g1.t2, HUMLU_hap_004772F.g15.t1, HUMLU_hap_005870F_001.g1.t1, HUMLU_hap_006285F_001.g4.t1, HUMLU_hap_009237F.g5.t1, HUMLU_hap_009682F.g1.t1, HUMLU_hap_009931F.g2.t1